A KEGG organism pathway
Organism: Natrinema sp. J7-2 (Prokaryotes > Archaea > Methanobacteriota > Natrinema)
The steps and any description are KEGG's general ones. This genome's genes are matched to them by orthology.
Only part of this genome's gene assignments is listed here.

[Genes]
* NJ7G_3809: translation initiation factor 2 subunit 1 [K03237]
* NJ7G_1501: hypothetical protein [K07151; EC 2.4.99.18]
* NJ7G_1254: protein transport protein SEC61 subunit gamma and related proteins [K07342]
* NJ7G_1543: AAA family ATPase, CDC48 subfamily [K13525]
* NJ7G_0073: heat shock protein Hsp20 [K13993]
* NJ7G_0221: heat shock protein Hsp20 [K13993]
* NJ7G_0787: heat shock protein Hsp20 [K13993]
* NJ7G_2618: heat shock protein Hsp20 [K13993]
* NJ7G_3602: heat shock protease protein [K13993]
* NJ7G_4227: heat shock protein Hsp20 [K13993]

Name of this pathway: Protein processing in endoplasmic reticulum - Natrinema sp. J7-2
KEGG pathway nat04141
Class: Genetic Information Processing > Folding, sorting and degradation

The endoplasmic reticulum (ER) is a subcellular organelle where proteins are folded with the help of lumenal chaperones. Newly synthesized peptides enter the ER via the sec61 pore and are glycosylated. Correctly folded proteins are packaged into transport vesicles that shuttle them to the Golgi complex. Misfolded proteins are retained within the ER lumen in complex with molecular chaperones. Proteins that are terminally misfolded bind to BiP and are directed toward degradation through the proteasome in a process called ER-associated degradation (ERAD). Accumulation of misfolded proteins in the ER causes ER stress and activates a signaling pathway called the unfolded protein response (UPR). In certain severe situations, however, the protective mechanisms activated by the UPR are not sufficient to restore normal ER function and cells die by apoptosis.
